Organism: Acinetobacter wuhouensis. Proteins placed by automatic annotation (unreviewed entries).

Sub-pathway: dimethylallyl diphosphate from (2E)-4-hydroxy-3-methylbutenyl diphosphate
Step 1 of 1: 4-hydroxy-3-methylbut-2-enyl diphosphate reductase (EC 1.17.7.4). Genes: ispH (EXU28_01960, A0A4Q7AK04)
  dimethylallyl diphosphate + 2 oxidized [2Fe-2S]-[ferredoxin] + H2O = (2E)-4-hydroxy-3-methylbut-2-enyl diphosphate + 2 reduced [2Fe-2S]-[ferredoxin] + 2 H(+) [RHEA:24825]
  isopentenyl diphosphate + 2 oxidized [2Fe-2S]-[ferredoxin] + H2O = (2E)-4-hydroxy-3-methylbut-2-enyl diphosphate + 2 reduced [2Fe-2S]-[ferredoxin] + 2 H(+) [RHEA:24488]

Pathway: dimethylallyl diphosphate biosynthesis (isoprenoid biosynthesis) in Acinetobacter wuhouensis.
